Glutamate biosynthesis V

Organism: Medicago truncatula
Source: Plant Reactome R-MTR-1119420; GO: L-glutamate biosynthetic process (GO:0097054)

Inferred computationally, by protein orthology, from the curated rice pathway; names of forms and residue numbers follow that pathway's proteins.

Part of: Amino acid biosynthesis

Steps:

(1) L-glutamine+2-oxaloglutarate+ 2 reduced ferredoxins->2 L-glutamate+2 oxidized ferredoxins
2 a reduced ferredoxin + L-Gln + 2OG => 2 L-Glu + 2 an oxidized ferredoxin
Compartment: plastid stroma
Catalysed by: LOC11415038, glutamate synthase (ferredoxin) activity (EC 1.4.7.1)
Where:
  L-Gln = L-glutamine zwitterion
  2OG = 2-oxoglutarate(2-)
  L-Glu = L-glutamate(1-)
Follows, from another pathway: Formation of L-Gln from L-Glu in cytosol (in Glutamine biosynthesis I)

Members (1): LOC11415038